A KEGG organism pathway
Organism: Klebsiella oxytoca KONIH1 (Prokaryotes > Bacteria > Enterobacteria > Klebsiella)
Projected from a reference pathway through KEGG orthologs, so not all of it need apply to this organism.

## Reactions
Urea => CO2. Urea + H2O <=> CO2 + 2 Ammonia (R00131, EC 3.5.1.5). Catalysed by urease subunit alpha: ureC (KONIH1_25640); urease subunit beta: ureB (KONIH1_25635); urease subunit gamma: ureA (KONIH1_25630).
Urea => Urea-1-carboxylate. ATP + Urea + HCO3- <=> ADP + Orthophosphate + Urea-1-carboxylate (R00774, EC 6.3.4.6). Catalysed by urea/guanidine carboxylase: KONIH1_14375.
Urea-1-carboxylate => CO2. Urea-1-carboxylate + H2O <=> 2 CO2 + 2 Ammonia (R00005, EC 3.5.1.54). Catalysed by allophanate hydrolase: KONIH1_14380.
Urea => HCO3-. Urea + 2 H2O <=> HCO3- + 2 Ammonia (R13420, EC 3.5.1.5). Catalysed by urease subunit alpha: ureC; urease subunit beta: ureB; urease subunit gamma: ureA.
ATP + Guanidine + HCO3- <=> ADP + Orthophosphate + Carboxyguanidine (R13626, EC 6.3.4.26). Catalysed by urea/guanidine carboxylase: KONIH1_14375.

This pathway is Atrazine degradation - Klebsiella oxytoca KONIH1.
KEGG pathway kok00791
Class: Metabolism > Xenobiotics biodegradation and metabolism
